4 hydroxyphenylacetate catabolism in Desulfitibacter alkalitolerans DSM 16504
Subsystem of EMBL GEMs Desulfitibacter alkalitolerans DSM 16504, a genome-scale metabolic model of Desulfitibacter alkalitolerans DSM 16504. It holds 5 reactions and 2 genes.
The model file names no subsystems; reactions are grouped by the subsystem or pathway that their identifiers have in BiGG, VMH, KEGG or MetaCyc, so a group may be only a fragment of its pathway.

- FADH2 + O2 + 4-Hydroxyphenylacetate → FAD + H2O + 3-4-Dihydroxyphenylacetate in the cytosol. 4 hydroxyphenylacetate 3 monooxygenase FADH2 (EC 1.14.14.9), no gene assigned.
- O2 + 3-4-Dihydroxyphenylacetate → H+ + 2-Hydroxy-5-carboxymethylmuconate-Semialdehyde in the cytosol. 3 4 dihydroxyphenylacetate 2 3 dioxygenase (EC 1.13.11.15), no gene assigned.
- H2O + NAD+ + 2-Hydroxy-5-carboxymethylmuconate-Semialdehyde → 2 H+ + NADH + 5-Carboxymethyl-2-hydroxymuconate in the cytosol. 4 carboxy 2 hydroxymuconate 6 semialdehyde dehydrogenase (EC 1.2.1.60), encoded by WP_028306458.1.
- 5-Carboxymethyl-2-hydroxymuconate → 5-Carboxy-2-oxohept-3-enedioate in the cytosol. 5 carboxymethyl 2 hydroxymuconate delta isomerase (EC 5.3.3.10), no gene assigned.
- H+ + 5-Carboxy-2-oxohept-3-enedioate → CO2 + 2-Hydroxyhepta-2-4-dienedioate in the cytosol. 5 carboxy 2 oxohept 3 enedioate decarboxylation, encoded by WP_028309532.1.